Pentose phosphate pathway in Nocardia panacis

Class: Carbohydrate degradation. Proteins placed by automatic annotation (unreviewed entries).

Sub-pathway: D-glyceraldehyde 3-phosphate and beta-D-fructose 6-phosphate from D-ribose 5-phosphate and D-xylulose 5-phosphate (non-oxidative stage)
Step 2 of 3: transaldolase (EC 2.2.1.2). Genes: tal (D5S18_33290, A0A3A4K8Q6)
  D-sedoheptulose 7-phosphate + D-glyceraldehyde 3-phosphate = D-erythrose 4-phosphate + beta-D-fructose 6-phosphate [RHEA:17053]

Sub-pathway: D-ribulose 5-phosphate from D-glucose 6-phosphate (oxidative stage)
Step 1 of 3: glucose-6-phosphate dehydrogenase (NADP(+)) (EC 1.1.1.49); glucose-6-phosphate dehydrogenase [NAD(P)(+)] (EC 1.1.1.363). Genes: zwf (D5S18_33295, A0A3A4K6K4)
  D-glucose 6-phosphate + NADP(+) = 6-phospho-D-glucono-1,5-lactone + NADPH + H(+) [RHEA:15841]
Step 2 of 3: 6-phosphogluconolactonase (EC 3.1.1.31). Genes: pgl (D5S18_33305, A0A3A4K5U1)
  6-phospho-D-glucono-1,5-lactone + H2O = 6-phospho-D-gluconate + H(+) [RHEA:12556]
